Organism: Actinidia chinensis
Source: PlantRegMap (part 1 of 2)
Method: promoter scan with the factor's binding motif, no further support

Genes with the motif in their promoter (3116):
Achn000051, Achn000221, Achn000511, Achn000611, Achn000711, Achn000941, Achn000981, Achn001021, Achn001191, Achn001441, Achn001741, Achn002181, Achn002441, Achn002641, Achn002651, Achn002761, Achn002871, Achn002921, Achn003041, Achn003111, Achn003381, Achn003401, Achn003431, Achn003551, Achn003591,
Achn003721, Achn003911, Achn004071, Achn004081, Achn004141, Achn004261, Achn004371, Achn004491, Achn004641, Achn004661, Achn005041, Achn005261, Achn005281, Achn005371, Achn005441, Achn005961, Achn006041, Achn006091, Achn006251, Achn006311, Achn006371, Achn006461, Achn006981, Achn007211, Achn007261,
Achn007571, Achn007751, Achn007871, Achn008021, Achn008031, Achn008071, Achn008131, Achn008161, Achn008281, Achn008381, Achn008421, Achn008611, Achn008731, Achn008781, Achn008811, Achn009061, Achn009161, Achn009201, Achn009211, Achn009241, Achn009621, Achn010521, Achn010531, Achn010561, Achn010621,
Achn010661, Achn010761, Achn011121, Achn011191, Achn011201, Achn011431, Achn011541, Achn011581, Achn011761, Achn011881, Achn012201, Achn012291, Achn012461, Achn012861, Achn012901, Achn013021, Achn013221, Achn013411, Achn013601, Achn013761, Achn014221, Achn014661, Achn014701, Achn014821, Achn014871,
Achn015191, Achn015391, Achn015431, Achn015491, Achn015511, Achn015631, Achn015651, Achn015671, Achn015731, Achn015761, Achn015931, Achn015971, Achn016381, Achn016671, Achn016901, Achn017091, Achn017141, Achn017331, Achn017341, Achn017381, Achn017851, Achn017941, Achn018001, Achn018261, Achn018421,
Achn018611, Achn018761, Achn019001, Achn019071, Achn019541, Achn019631, Achn019681, Achn019741, Achn019861, Achn019871, Achn019911, Achn019991, Achn020021, Achn020371, Achn020421, Achn020611, Achn020651, Achn020691, Achn020731, Achn020771, Achn020861, Achn021001, Achn021041, Achn021081, Achn021121,
Achn021391, Achn021511, Achn021611, Achn021721, Achn021831, Achn022031, Achn022241, Achn022341, Achn022401, Achn022451, Achn022471, Achn022511, Achn022521, Achn022601, Achn022941, Achn022971, Achn023051, Achn023271, Achn023331, Achn023731, Achn023831, Achn024051, Achn024111, Achn024131, Achn024301,
Achn024351, Achn024401, Achn024961, Achn024991, Achn025001, Achn025051, Achn025091, Achn025101, Achn025231, Achn025261, Achn025411, Achn025421, Achn025521, Achn025671, Achn025831, Achn025931, Achn026081, Achn026411, Achn026441, Achn026801, Achn027111, Achn027161, Achn027171, Achn027251, Achn027271,
Achn027401, Achn027421, Achn027661, Achn027851, Achn028121, Achn028351, Achn028361, Achn028371, Achn029011, Achn029031, Achn029111, Achn029201, Achn029301, Achn029311, Achn029321, Achn029401, Achn029421, Achn029711, Achn029761, Achn030221, Achn030251, Achn030381, Achn030421, Achn030461, Achn030521,
Achn030691, Achn030721, Achn030731, Achn030761, Achn030781, Achn030941, Achn031051, Achn031691, Achn031851, Achn031951, Achn032021, Achn032141, Achn032321, Achn032481, Achn032931, Achn032961, Achn033121, Achn033141, Achn033171, Achn033351, Achn033421, Achn033881, Achn034041, Achn034221, Achn034251,
Achn034351, Achn034441, Achn034451, Achn034541, Achn034761, Achn035121, Achn035131, Achn035301, Achn035541, Achn035661, Achn035681, Achn035701, Achn035771, Achn035801, Achn036151, Achn036271, Achn036331, Achn036341, Achn036361, Achn036391, Achn036641, Achn036671, Achn036921, Achn037121, Achn037171,
Achn037401, Achn037481, Achn037561, Achn037581, Achn037811, Achn037951, Achn037971, Achn037991, Achn038011, Achn038211, Achn038291, Achn038411, Achn038461, Achn038481, Achn038791, Achn039011, Achn039061, Achn039171, Achn039511, Achn039531, Achn039681, Achn039811, Achn040081, Achn040101, Achn040171,
Achn040231, Achn040261, Achn040391, Achn040571, Achn040741, Achn040871, Achn040891, Achn040931, Achn041171, Achn041191, Achn041741, Achn041751, Achn041761, Achn041771, Achn041911, Achn041921, Achn042001, Achn042021, Achn042201, Achn042351, Achn042361, Achn042461, Achn042761, Achn042891, Achn043061,
Achn043081, Achn043091, Achn043151, Achn043191, Achn043201, Achn043211, Achn043461, Achn043671, Achn043701, Achn043901, Achn043951, Achn044001, Achn044181, Achn044231, Achn044241, Achn044291, Achn044471, Achn044561, Achn044631, Achn044661, Achn044821, Achn044891, Achn045161, Achn045651, Achn045901,
Achn045921, Achn045951, Achn046291, Achn046531, Achn046551, Achn046701, Achn046711, Achn046821, Achn046901, Achn047241, Achn048091, Achn048141, Achn048211, Achn048231, Achn048461, Achn048651, Achn048851, Achn048901, Achn049041, Achn049161, Achn049191, Achn049331, Achn049411, Achn049421, Achn050011,
Achn050301, Achn050561, Achn050591, Achn050611, Achn050781, Achn050871, Achn050951, Achn051261, Achn051351, Achn051411, Achn051601, Achn051701, Achn051761, Achn051861, Achn051931, Achn051951, Achn052051, Achn052161, Achn052211, Achn052231, Achn052351, Achn052371, Achn052461, Achn052511, Achn052541,
Achn052611, Achn053001, Achn053251, Achn053281, Achn053291, Achn053321, Achn053461, Achn053731, Achn053811, Achn053901, Achn054311, Achn054351, Achn054531, Achn054551, Achn054851, Achn054881, Achn055041, Achn055061, Achn055131, Achn055151, Achn055171, Achn055301, Achn055361, Achn055561, Achn055671,
Achn056111, Achn056501, Achn056631, Achn056661, Achn056731, Achn056831, Achn056901, Achn057221, Achn057231, Achn057271, Achn057301, Achn057361, Achn057451, Achn057821, Achn057961, Achn057981, Achn058051, Achn058101, Achn058161, Achn058221, Achn058231, Achn058271, Achn058281, Achn058351, Achn058381,
Achn058751, Achn058841, Achn059061, Achn059171, Achn059291, Achn059511, Achn059531, Achn059681, Achn059691, Achn060041, Achn060161, Achn060281, Achn060381, Achn060751, Achn060921, Achn061021, Achn061151, Achn061201, Achn061221, Achn061281, Achn061321, Achn061391, Achn061441, Achn061531, Achn061541,
Achn061711, Achn061871, Achn061981, Achn062051, Achn062251, Achn062281, Achn062471, Achn062691, Achn062791, Achn062841, Achn063001, Achn063101, Achn063131, Achn063291, Achn063391, Achn063401, Achn063471, Achn063481, Achn063611, Achn064061, Achn064081, Achn064091, Achn064121, Achn064371, Achn064421,
Achn064641, Achn064711, Achn064731, Achn064761, Achn064921, Achn065001, Achn065091, Achn065281, Achn065391, Achn065751, Achn065821, Achn066141, Achn066581, Achn066591, Achn066621, Achn067001, Achn067161, Achn067271, Achn067321, Achn067621, Achn067671, Achn067851, Achn067951, Achn068021, Achn068071,
Achn068181, Achn068251, Achn068261, Achn068551, Achn068571, Achn068591, Achn068651, Achn068661, Achn068691, Achn068811, Achn068911, Achn069061, Achn069091, Achn069261, Achn069271, Achn069301, Achn069321, Achn069351, Achn069481, Achn069671, Achn069681, Achn069801, Achn069821, Achn069961, Achn069981,
Achn070221, Achn070391, Achn070461, Achn070671, Achn070691, Achn070741, Achn070771, Achn070781, Achn070951, Achn071211, Achn071241, Achn071321, Achn071551, Achn071561, Achn071751, Achn071791, Achn071801, Achn071931, Achn071991, Achn072051, Achn072201, Achn072211, Achn072221, Achn072401, Achn072441,
Achn072541, Achn072641, Achn072661, Achn072801, Achn072911, Achn072961, Achn073391, Achn073451, Achn073461, Achn073481, Achn073531, Achn073631, Achn073691, Achn073761, Achn073781, Achn073791, Achn074521, Achn074901, Achn075041, Achn075111, Achn075341, Achn075451, Achn075581, Achn075811, Achn075901,
Achn075991, Achn076061, Achn076201, Achn076271, Achn076501, Achn076611, Achn076621, Achn076851, Achn076961, Achn077011, Achn077441, Achn077631, Achn077741, Achn077761, Achn077811, Achn077871, Achn078021, Achn078081, Achn078111, Achn078241, Achn078451, Achn078651, Achn078781, Achn079011, Achn079111,
Achn079261, Achn079281, Achn079731, Achn080101, Achn080371, Achn080391, Achn080401, Achn080561, Achn080591, Achn080641, Achn080691, Achn080811, Achn080831, Achn080871, Achn080991, Achn081101, Achn081161, Achn081201, Achn081251, Achn081271, Achn081281, Achn081301, Achn081401, Achn081521, Achn081561,
Achn081581, Achn081701, Achn081761, Achn081771, Achn081841, Achn081861, Achn082251, Achn082271, Achn082671, Achn082811, Achn082861, Achn082881, Achn082921, Achn083021, Achn083301, Achn083371, Achn083421, Achn083531, Achn083771, Achn083841, Achn083921, Achn084051, Achn084081, Achn084241, Achn084691,
Achn084841, Achn084991, Achn085081, Achn085101, Achn085171, Achn085241, Achn085561, Achn085841, Achn086091, Achn086421, Achn086481, Achn086601, Achn086691, Achn086701, Achn086781, Achn086991, Achn087091, Achn087131, Achn087141, Achn087241, Achn087331, Achn087681, Achn087691, Achn087751, Achn087801,
Achn088071, Achn088081, Achn088091, Achn088161, Achn088261, Achn088371, Achn088621, Achn088651, Achn088671, Achn088701, Achn088731, Achn088751, Achn088931, Achn088951, Achn088991, Achn089351, Achn089371, Achn089421, Achn089631, Achn089741, Achn089771, Achn089861, Achn089991, Achn090031, Achn090071,
Achn090121, Achn090181, Achn090291, Achn090331, Achn090351, Achn090381, Achn090651, Achn090781, Achn090861, Achn091011, Achn091091, Achn091271, Achn091331, Achn091491, Achn091581, Achn091781, Achn091891, Achn091931, Achn092241, Achn092301, Achn092341, Achn092551, Achn092561, Achn092721, Achn092761,
Achn092781, Achn092961, Achn093061, Achn093091, Achn093321, Achn093421, Achn093431, Achn093481, Achn093501, Achn093561, Achn093771, Achn093801, Achn093921, Achn094191, Achn094361, Achn094511, Achn094551, Achn094661, Achn094861, Achn094961, Achn095021, Achn095141, Achn095161, Achn095171, Achn095221,
Achn095241, Achn095251, Achn095401, Achn095531, Achn095601, Achn095651, Achn095681, Achn095781, Achn096121, Achn096171, Achn096251, Achn097031, Achn097101, Achn097201, Achn097451, Achn097691, Achn098031, Achn098111, Achn098141, Achn098171, Achn098551, Achn098611, Achn098731, Achn098781, Achn099111,
Achn099131, Achn099251, Achn099301, Achn099351, Achn099401, Achn099531, Achn099661, Achn099691, Achn099761, Achn099811, Achn100041, Achn100101, Achn100151, Achn100161, Achn100251, Achn100381, Achn100441, Achn100501, Achn100741, Achn100761, Achn100811, Achn100841, Achn100911, Achn100961, Achn101061,
Achn101231, Achn101281, Achn101421, Achn101451, Achn101631, Achn101661, Achn101711, Achn102011, Achn102101, Achn102291, Achn102311, Achn102381, Achn102401, Achn102731, Achn102851, Achn102931, Achn103081, Achn103231, Achn103451, Achn103461, Achn103621, Achn103691, Achn103731, Achn103941, Achn104031,
Achn104201, Achn104331, Achn104501, Achn104661, Achn104691, Achn104931, Achn105251, Achn105311, Achn105441, Achn105551, Achn105591, Achn105621, Achn105761, Achn105811, Achn105891, Achn106441, Achn106461, Achn106571, Achn106661, Achn106951, Achn107051, Achn107591, Achn107881, Achn108011, Achn108021,
Achn108141, Achn108151, Achn108161, Achn108231, Achn108321, Achn108371, Achn108521, Achn108891, Achn109111, Achn109131, Achn109301, Achn109401, Achn109931, Achn110051, Achn110351, Achn110371, Achn110481, Achn110491, Achn110601, Achn111021, Achn111031, Achn111221, Achn111441, Achn111611, Achn111781,
Achn113071, Achn113201, Achn113501, Achn113521, Achn113661, Achn113671, Achn113681, Achn113691, Achn114171, Achn114281, Achn114541, Achn115021, Achn115031, Achn115091, Achn115201, Achn115281, Achn115361, Achn115541, Achn115591, Achn115601, Achn115681, Achn115841, Achn115901, Achn116251, Achn116611,
Achn116911, Achn117031, Achn117361, Achn117431, Achn117461, Achn117501, Achn117521, Achn117541, Achn117641, Achn118011, Achn118051, Achn118081, Achn118131, Achn118231, Achn118241, Achn118421, Achn118451, Achn118461, Achn118501, Achn118531, Achn118611, Achn118681, Achn118921, Achn119181, Achn119191,
Achn119511, Achn119531, Achn119841, Achn120051, Achn120301, Achn120321, Achn120331, Achn120391, Achn120661, Achn120681, Achn120751, Achn120921, Achn121161, Achn121641, Achn121881, Achn121901, Achn122011, Achn122051, Achn122081, Achn122161, Achn122281, Achn122421, Achn122491, Achn122541, Achn122761,
Achn122891, Achn122901, Achn122991, Achn123311, Achn123471, Achn123551, Achn123741, Achn123781, Achn123971, Achn124161, Achn124321, Achn124361, Achn124451, Achn124541, Achn124621, Achn124951, Achn125011, Achn125081, Achn125181, Achn125271, Achn125301, Achn125371, Achn125391, Achn125401, Achn125411,
Achn125701, Achn125901, Achn126381, Achn126401, Achn126751, Achn126801, Achn127181, Achn127351, Achn127361, Achn127481, Achn127771, Achn127801, Achn127961, Achn128171, Achn128181, Achn128191, Achn128671, Achn128691, Achn129021, Achn129041, Achn129071, Achn129151, Achn129271, Achn129311, Achn129321,
Achn129391, Achn129761, Achn129771, Achn129781, Achn129801, Achn129821, Achn129991, Achn130031, Achn130051, Achn130131, Achn130161, Achn130211, Achn130241, Achn130291, Achn130501, Achn130511, Achn130661, Achn131141, Achn131191, Achn131201, Achn131241, Achn131291, Achn131441, Achn131461, Achn131471,
Achn131531, Achn131551, Achn131761, Achn131851, Achn131961, Achn132011, Achn132041, Achn132101, Achn132201, Achn132491, Achn132531, Achn132731, Achn132741, Achn132901, Achn133041, Achn133091, Achn133131, Achn133221, Achn133241, Achn133281, Achn133711, Achn133731, Achn133761, Achn133801, Achn133981,
Achn134091, Achn134111, Achn134221, Achn134421, Achn134601, Achn134681, Achn134741, Achn134771, Achn134971, Achn134991, Achn135001, Achn135021, Achn135081, Achn135161, Achn135261, Achn135291, Achn135311, Achn135461, Achn135631, Achn135751, Achn135761, Achn136101, Achn136181, Achn136241, Achn136351,
Achn136391, Achn136401, Achn136701, Achn136721, Achn136851, Achn136891, Achn137091, Achn137121, Achn137271, Achn137511, Achn137531, Achn137671, Achn137751, Achn137941, Achn138041, Achn138221, Achn138371, Achn138391, Achn138501, Achn138641, Achn138751, Achn138861, Achn138871, Achn138901, Achn138981,
Achn139041, Achn139111, Achn139251, Achn139261, Achn139521, Achn139591, Achn139601, Achn139711, Achn139721, Achn139821, Achn139841, Achn139891, Achn139981, Achn140081, Achn140171, Achn140511, Achn140621, Achn140771, Achn140861, Achn140871, Achn140911, Achn141071, Achn141351, Achn141391, Achn141401,
Achn141701, Achn141771, Achn141881, Achn141891, Achn142071, Achn142101, Achn142301, Achn142791, Achn142821, Achn143181, Achn143391, Achn143501, Achn143511, Achn143721, Achn143741, Achn143811, Achn143831, Achn144011, Achn144141, Achn144451, Achn144621, Achn144631, Achn144641, Achn144691, Achn144841,
Achn145341, Achn145351, Achn145411, Achn145561, Achn146141, Achn146221, Achn146321, Achn146431, Achn146611, Achn146851, Achn147091, Achn147101, Achn147151, Achn147291, Achn147361, Achn147481, Achn147521, Achn147621, Achn147701, Achn148141, Achn148321, Achn148401, Achn148581, Achn148591, Achn148981,
Achn149091, Achn149141, Achn149231, Achn149241, Achn149371, Achn149671, Achn149751, Achn149941, Achn149961, Achn150021, Achn150031, Achn150331, Achn150511, Achn150621, Achn150751, Achn150961, Achn150991, Achn151001, Achn151081, Achn151181, Achn151221, Achn151251, Achn151291, Achn151741, Achn151801,
Achn151961, Achn151981, Achn151991, Achn152051, Achn152081, Achn152191, Achn152281, Achn152291, Achn152361, Achn152411, Achn152441, Achn152631, Achn152691, Achn153021, Achn153041, Achn153071, Achn153231, Achn153331, Achn153341, Achn153411, Achn153571, Achn153611, Achn153661, Achn153701, Achn153891,
Achn154031, Achn154351, Achn154471, Achn154501, Achn154661, Achn154671, Achn154951, Achn154981, Achn155081, Achn155101, Achn155121, Achn155141, Achn155321, Achn155451, Achn155651, Achn155761, Achn155951, Achn156141, Achn156301, Achn156381, Achn156811, Achn156971, Achn157231, Achn157391, Achn157541,
Achn157641, Achn157731, Achn157741, Achn157771, Achn157801, Achn157821, Achn158091, Achn158251, Achn158281, Achn158651, Achn158721, Achn158741, Achn159151, Achn159251, Achn159321, Achn159461, Achn159621, Achn159811, Achn159951, Achn159961, Achn160091, Achn160201, Achn160581, Achn160671, Achn160741,
Achn160841, Achn160881, Achn160891, Achn161031, Achn161291, Achn161501, Achn161701, Achn162001, Achn162081, Achn162211, Achn162301, Achn162441, Achn162801, Achn162991, Achn163231, Achn164171, Achn164211, Achn164381, Achn164401, Achn164641, Achn164771, Achn164781, Achn164871, Achn164911, Achn165041,
Achn165091, Achn165101, Achn165241, Achn165361, Achn165681, Achn165781, Achn165981, Achn166111, Achn166251, Achn166391, Achn166401, Achn166611, Achn166641, Achn166851, Achn167201, Achn167401, Achn167471, Achn167601, Achn167611, Achn167621, Achn167671, Achn167681, Achn167791, Achn167821, Achn167901,
Achn167921, Achn168181, Achn168201, Achn168401, Achn168771, Achn168801, Achn168831, Achn169181, Achn169201, Achn169361, Achn169481, Achn169551, Achn170081, Achn170171, Achn170181, Achn170491, Achn170901, Achn171131, Achn171351, Achn171471, Achn171551, Achn171941, Achn171961, Achn172301, Achn172311,
Achn172411, Achn172431, Achn172441, Achn172531, Achn172571, Achn172601, Achn172721, Achn172951, Achn173091, Achn173131, Achn173151, Achn173241, Achn173751, Achn173861, Achn173901, Achn173921, Achn173991, Achn174051, Achn174101, Achn174111, Achn174251, Achn174391, Achn174411, Achn174481, Achn174511,
Achn174641, Achn174731, Achn174791, Achn174841, Achn175151, Achn175171, Achn175221, Achn175351, Achn175371, Achn175481, Achn175611, Achn175711, Achn175791, Achn175821, Achn175981, Achn176141, Achn176161, Achn176271, Achn176321, Achn176331, Achn176391, Achn176451, Achn176551, Achn176651, Achn176671,
Achn176771, Achn177571, Achn177631, Achn177651, Achn177841, Achn177851, Achn177911, Achn178231, Achn178261, Achn178371, Achn178481, Achn178511, Achn178591, Achn178661, Achn178831, Achn179141, Achn179201, Achn179231, Achn179361, Achn179511, Achn179631, Achn179741, Achn180271, Achn180301, Achn180521,
Achn180661, Achn180741, Achn180801, Achn180921, Achn180971, Achn181031, Achn181231, Achn181351, Achn181591, Achn181761, Achn181871, Achn181991, Achn182021, Achn182351, Achn182411, Achn182541, Achn182821, Achn182871, Achn182941, Achn183191, Achn183281, Achn183471, Achn183541, Achn183661, Achn183891,
Achn183991, Achn184041, Achn184051, Achn184101, Achn184191, Achn184391, Achn184551, Achn184811, Achn184821, Achn184871, Achn185071, Achn185271, Achn185541, Achn185561, Achn185571, Achn185601, Achn185631, Achn185661, Achn185711, Achn185731, Achn185791, Achn185861, Achn186191, Achn186231, Achn186241,
Achn186291, Achn186341, Achn186521, Achn186611, Achn186651, Achn186711, Achn186971, Achn187171, Achn187181, Achn187251, Achn187261, Achn187321, Achn187371, Achn187481, Achn187491, Achn187801, Achn187821, Achn187861, Achn188141, Achn188181, Achn188231, Achn188351, Achn188591, Achn188611, Achn188921,
Achn189091, Achn189271, Achn189671, Achn189791, Achn189851, Achn189871, Achn190221, Achn190301, Achn190371, Achn190411, Achn190661, Achn190831, Achn190841, Achn191001, Achn191251, Achn191331, Achn191441, Achn192061, Achn192661, Achn192721, Achn192961, Achn193041, Achn193241, Achn193251, Achn193451,
Achn194231, Achn194371, Achn194531, Achn194801, Achn194901, Achn195121, Achn195201, Achn195501, Achn195581, Achn195601, Achn196121, Achn196191, Achn196251, Achn196621, Achn196661, Achn196681, Achn196781, Achn196981, Achn196991, Achn197241, Achn197721, Achn198221, Achn198361, Achn198521, Achn198541

Regulon: Achn137791 targets
